nicotine degradation IV in Hypericibacter adhaerens
Subsystem of Hypericibacter-adhaerens (paromita98/RECONSTRUCTION-OF-GENOME-SCALE-METABOLIC-MODEL), a genome-scale metabolic model of Hypericibacter adhaerens. It holds 23 reactions and 1 gene.

reaction | equation | compartment | EC | gene rule | PMID
rxn01697_c0: UDPglucuronate beta-D-glucuronosyltransferase(acceptor-unspecific) | UDPglucuronate + Estrone ⇌ UDP + Estrone glucuronide | cytosol | 2.4.1.17 | - | -
rxn01721_c0: UDPglucuronate beta-D-glucuronosyltransferase(acceptor-unspecific) | 2 H+ + 2 UDPglucuronate + Bilirubin → 2 UDP + Bilirubin-bisglucuronoside | cytosol | 2.4.1.17 | - | -
rxn01795_c0: UDPglucuronate beta-D-glucuronosyltransferase(acceptor-unspecific) | UDPglucuronate + Androsterone ⇌ UDP + Androsterone glucuronide | cytosol | 2.4.1.17 | - | -
rxn01812_c0: 17beta-hydroxysteroid UDP-glucuronosyltransferase | UDPglucuronate + Testosterone ⇌ UDP + Testosterone glucuronide | cytosol | 2.4.1.17 | - | -
rxn02078_c0: rxn02078 | H+ + UDPglucuronate + Tretin M → UDP + Retinoyl glucuronide | cytosol | 2.4.1.17 | - | -
rxn02217_c0: UDPglucuronate beta-D-glucuronosyltransferase(acceptor-unspecific) | UDPglucuronate + Estradiol ⇌ UDP + Estradiol-17beta 3-glucuronide | cytosol | 2.4.1.17 | - | -
rxn02398_c0: N,N-dimethylaniline,NADPH:oxygen oxidoreductase(N-oxide-forming) | H+ + O2 + NADPH + N,N-Dimethylaniline ⇌ H2O + NADP + N,N-Dimethylaniline N-oxide | cytosol | 1.14.13.8, 1.13.12.11 | NZ_CP042582_1_4346319_4345054 | -
rxn03024_c0: UDPglucuronate beta-D-glucuronosyltransferase(acceptor-unspecific) | UDPglucuronate + Etiocholan-3alpha-ol-17-one ⇌ UDP + Etiocholan-3alpha-ol-17-one 3-glucuronide | cytosol | 2.4.1.17 | - | -
rxn03025_c0: UDPglucuronate beta-D-glucuronosyltransferase(acceptor-unspecific) | UDPglucuronate + 2-Methoxyestrone ⇌ UDP + 2-Methoxyestrone 3-glucuronide | cytosol | 2.4.1.17 | - | -
rxn03026_c0: UDPglucuronate beta-D-glucuronosyltransferase(acceptor-unspecific) | UDPglucuronate + 2-Methoxyestradiol-17beta ⇌ UDP + 2-Methoxy-estradiol-17beta 3-glucuronide | cytosol | 2.4.1.17 | - | -
rxn03202_c0: UDPglucuronate beta-D-glucuronosyltransferase(acceptor-unspecific) | UDPglucuronate + Estriol ⇌ UDP + 16-Glucuronide-estriol | cytosol | 2.4.1.17 | - | -
rxn03899_c0: N,N,N-trimethylamine,NADPH:oxygen oxidoreductase (N-oxide-forming) | O2 + NADH + (CH3)3N → H2O + NAD + (CH3)3NO | cytosol | 1.14.13.8, 1.13.12.11 | NZ_CP042582_1_4346319_4345054 | -
rxn04909_c0: UDP-glucuronate beta-D-glucuronosyltransferase | UDPglucuronate + Trichloroethanol ⇌ UDP + Urochloralic acid | cytosol | 2.4.1.17 | - | -
rxn11787_c0: rxn11787 | UDPglucuronate + SN-38 ⇌ UDP + SN-38G | cytosol | 2.4.1.17 | - | -
rxn11789_c0: rxn11789 | UDPglucuronate + Codeine ⇌ UDP + Codeine-6-glucuronide | cytosol | 2.4.1.17 | - | -
rxn11790_c0: rxn11790 | UDPglucuronate + Morphine ⇌ UDP + Morphine-3-glucuronide | cytosol | 2.4.1.17 | - | -
rxn11791_c0: rxn11791 | UDPglucuronate + Morphine ⇌ UDP + Morphine-6-glucuronide | cytosol | 2.4.1.17 | - | -
rxn11794_c0: tamoxifen,NADPH:oxygen oxidoreductase (N-oxide-forming) | O2 + NADPH + Tamoxifen ⇌ H2O + NADP + Tamoxifen N-oxide | cytosol | 1.14.13.8, 1.13.12.11 | NZ_CP042582_1_4346319_4345054 | -
rxn14014_c0: UDPglucuronate beta-D-glucuronosyltransferase (acceptor-unspecific) | UDPglucuronate + ROH ⇌ UDP + Glucuronide | cytosol | 2.4.1.17 | - | -
rxn14144_c0: UDP-glucuronate glucuronohydrolase | H2O + UDPglucuronate → UDP + Glucuronate | cytosol | 2.4.1.17 | - | -
rxn15770_c0: UDP-glucuronate glucuronohydrolase | H2O + UDPglucuronate → UDP + beta-D-Glucuronic acid | cytosol | 2.4.1.17 | - | -
rxn16263_c0: R09426 | UDPglucuronate + 4-(Methylnitrosamino)-1-(3-pyridyl)-1-butanol ⇌ UDP + 4-(Methylnitrosamino)-1-(3-pyridyl)-1-butanol glucuronide | cytosol | 2.4.1.17 | - | -
rxn16264_c0: R09427 | H+ + UDPglucuronate + 4-(Methylnitrosamino)-1-(3-pyridyl)-1-butanol ⇌ UDP + NNAL-N-glucuronide | cytosol | 2.4.1.17 | - | -